Pyridoxal 5'-phosphate biosynthesis in Segatella hominis

Class: Cofactor biosynthesis. Proteins placed by automatic annotation (unreviewed entries).

Member: pyridoxal 5'-phosphate synthase (glutamine hydrolyzing) (EC 4.3.3.6). Genes: pdxS (EXN75_06100, A0A4Y8VPK7)
  aldehydo-D-ribose 5-phosphate + D-glyceraldehyde 3-phosphate + L-glutamine = pyridoxal 5'-phosphate + L-glutamate + phosphate + 3 H2O + H(+) [RHEA:31507]
Member: pyridoxal 5'-phosphate synthase (glutamine hydrolyzing) (EC 4.3.3.6); glutaminase (EC 3.5.1.2). Genes: pdxT (EXN75_06095, A0A4Y8VQD5)
  aldehydo-D-ribose 5-phosphate + D-glyceraldehyde 3-phosphate + L-glutamine = pyridoxal 5'-phosphate + L-glutamate + phosphate + 3 H2O + H(+) [RHEA:31507]
  L-glutamine + H2O = L-glutamate + NH4(+) [RHEA:15889]
